Morganella morganii Z22-3

Carbohydrate-active enzymes of this genome, by CAZy family (locus or protein name [GenBank protein]).
Taxonomy ID: 582
Lineage: cellular organisms; Bacteria; Pseudomonadati; Pseudomonadota; Gammaproteobacteria; Enterobacterales; Morganellaceae; Morganella
Glycoside Hydrolases (GH) in 20 proteins; GlycosylTransferases (GT) in 34 proteins; Carbohydrate Esterases (CE) in 3 proteins; Auxiliary Activitys (AA) in 1 proteins; Carbohydrate-Binding Modules (CBM) in 3 proteins

GH2 (1): ABXJ14_01425 (EbgA) [XCM24341.1]
GH3 (2): ABXJ14_08145 [XCM27331.1]; ABXJ14_18505 (NagZ) [XCM25905.1]
GH23 (4): ABXJ14_08400 (SltY) [XCM27378.1]; ABXJ14_10490 (MltC) [XCM24417.1]; ABXJ14_13085 (MltF) [XCM24890.1]; ABXJ14_17190 [XCM25652.1]
GH23+CBM50+CBM50 (1): ABXJ14_10125 (MltD) [XCM27699.1]
GH24 (6): ABXJ14_19100 [XCM26019.1]; ABXJ14_14305 [XCM25117.1]; ABXJ14_19875 [XCM26151.1]; ABXJ14_17990 [XCM25809.1]; ABXJ14_14085 [XCM25078.1]; ABXJ14_18275 [XCM25862.1]
GH32 (1): ABXJ14_03080 (fragment) [XCM26426.1]
GH73 (1): ABXJ14_13615 (FlgJ) [XCM24990.1]
GH102 (1): ABXJ14_08850 (MltA) [XCM27461.1]
GH103 (1): ABXJ14_15280 [XCM25301.1]
GHnc (2): ABXJ14_03790 [XCM26547.1]; ABXJ14_18540 (MltG) [XCM25912.1]
GT2 (7): ABXJ14_17125 (ArnC) [XCM25640.1]; ABXJ14_07975 [XCM27303.1]; ABXJ14_06755 [XCM27088.1]; ABXJ14_06645 [XCM27067.1]; ABXJ14_17335 [XCM25681.1]; ABXJ14_13800 [XCM25026.1]; ABXJ14_06665 [XCM27071.1]
GT4 (4): ABXJ14_14455 [XCM25144.1]; ABXJ14_14370 [XCM25128.1]; ABXJ14_06685 [XCM27075.1]; ABXJ14_06680 [XCM27074.1]
GT9 (4): ABXJ14_06675 (RfaQ) [XCM27073.1]; ABXJ14_14495 [XCM25151.1]; ABXJ14_06700 (RfaF) [XCM27078.1]; ABXJ14_06695 (RfaC) [XCM27077.1]
GT19 (1): ABXJ14_09015 (LpxB) [XCM27493.1]
GT25 (1): ABXJ14_02505 (fragment) [XCM27747.1]
GT26 (1): ABXJ14_05030 (WecG) [XCM26778.1]
GT28 (1): ABXJ14_00985 (MurG) [XCM24260.1]
GT30 (1): ABXJ14_06670 (WaaA) [XCM27072.1]
GT51 (5): ABXJ14_13225 (PbpC) [XCM24918.1]; ABXJ14_05970 (MrcA) [XCM26946.1]; ABXJ14_02410 (PbpC) [XCM26300.1]; ABXJ14_02555 (MtgA) [XCM26326.1]; ABXJ14_09970 (MrcB) [XCM27670.1]
GT56 (1): ABXJ14_05040 [XCM26780.1]
GT83 (2): ABXJ14_17090 (ArnT) [XCM25634.1]; ABXJ14_17110 (ArnT) [XCM25637.1]
GT101 (1): ABXJ14_06535 (fragment) [XCM27047.1]
GT119 (2): ABXJ14_00980 (FtsW) [XCM24259.1]; ABXJ14_11040 (MrdB) [XCM24512.1]
GT120 (1): ABXJ14_05035 (WzyE) [XCM26779.1]
GT121 (1): ABXJ14_06650 (fragment) [XCM27068.1]
GT124 (1): ABXJ14_06765 [XCM27090.1]
CE9 (2): ABXJ14_00550 (NagA) [XCM24176.1]; ABXJ14_11205 (NagA) [XCM24538.1]
CE11 (1): ABXJ14_01015 (LpxC) [XCM24266.1]
AA10 (1): ABXJ14_06255 [XCM26994.1]
CBM50 (2): ABXJ14_15115 (MepM) [XCM27835.1]; ABXJ14_09175 (NlpD) [XCM27517.1]